A KEGG organism pathway
Organism: Domibacillus sp. DTU_2020_1001157_1_SI_ALB_TIR_016 (Prokaryotes > Bacteria > Bacilli > Domibacillus)
The steps and any description are KEGG's general ones. This genome's genes are matched to them by orthology.

Reactions
  Anthraniloyl-CoA => 2-Methylquinolin-4-ol. Anthraniloyl-CoA + 2 Malonyl-CoA <=> 2-Methylquinolin-4-ol + 3 CO2 + 3 CoA (R12049, EC 2.3.1.-). Catalysed by acyl carrier protein: acpP (RRU94_19775).
  Kanosamine 6-phosphate => Kanosamine. Kanosamine 6-phosphate + H2O <=> Kanosamine + Orthophosphate (R10547, EC 3.1.3.92). Catalysed by kanosamine-6-phosphate phosphatase: RRU94_02015.

Name of this pathway: Biosynthesis of various antibiotics - Domibacillus sp. DTU_2020_1001157_1_SI_ALB_TIR_016
KEGG pathway dom00998
Class: Metabolism > Biosynthesis of other secondary metabolites
